NAD(+) biosynthesis in Mycolicibacterium doricum

Class: Cofactor biosynthesis. Proteins placed by automatic annotation (unreviewed entries).

Sub-pathway: iminoaspartate from L-aspartate (oxidase route)
Step 1 of 1: L-aspartate oxidase (EC 1.4.3.16). Genes: AWC01_02465 (A0A1X1TK26)
  L-aspartate + O2 = iminosuccinate + H2O2 [RHEA:25876]

Sub-pathway: nicotinate D-ribonucleotide from nicotinate
Step 1 of 1: nicotinate phosphoribosyltransferase (EC 6.3.4.21). Genes: AWC01_01600 (A0A1X1TKW1)
  5-phospho-alpha-D-ribose 1-diphosphate + nicotinate + ATP + H2O = nicotinate beta-D-ribonucleotide + ADP + phosphate + diphosphate [RHEA:36163]

Sub-pathway: quinolinate from iminoaspartate
Step 1 of 1: quinolinate synthase (EC 2.5.1.72). Genes: nadA (AWC01_02460, A0A1X1TKC2)
  iminosuccinate + dihydroxyacetone phosphate = quinolinate + phosphate + 2 H2O + H(+) [RHEA:25888]

Sub-pathway: nicotinate D-ribonucleotide from quinolinate
Step 1 of 1: nicotinate-nucleotide diphosphorylase (carboxylating) (EC 2.4.2.19). Genes: AWC01_02470 (A0A1X1TKC0)
  nicotinate beta-D-ribonucleotide + CO2 + diphosphate = quinolinate + 5-phospho-alpha-D-ribose 1-diphosphate + 2 H(+) [RHEA:12733]

Sub-pathway: deamido-NAD(+) from nicotinate D-ribonucleotide
Step 1 of 1: nicotinate-nucleotide adenylyltransferase (EC 2.7.7.18). Genes: nadD (AWC01_08170, A0A1X1TD13)
  nicotinate beta-D-ribonucleotide + ATP + H(+) = deamido-NAD(+) + diphosphate [RHEA:22860]

Sub-pathway: NAD(+) from deamido-NAD(+) (L-Gln route)
Step 1 of 1: NAD(+) synthase (glutamine-hydrolyzing) (EC 6.3.5.1). Genes: nadE (AWC01_08145, A0A1X1TD67)
  deamido-NAD(+) + L-glutamine + ATP + H2O = L-glutamate + AMP + diphosphate + NAD(+) + H(+) [RHEA:24384]
